Organism: Arthrobacter bussei. Proteins placed by automatic annotation (unreviewed entries).

Sub-pathway: L-homocysteine from S-adenosyl-L-homocysteine
Step 1 of 1: adenosylhomocysteinase (EC 3.13.2.1). Genes: ahcY (FNH21_11775, A0A7X1NR53)
  S-adenosyl-L-homocysteine + H2O = L-homocysteine + adenosine [RHEA:21708]

Pathway: L-homocysteine biosynthesis (amino-acid biosynthesis) in Arthrobacter bussei.
